# Folate biosynthesis - Pelotomaculum thermopropionicum
KEGG pathway pth00790
Organism: Pelotomaculum thermopropionicum (Prokaryotes > Bacteria > Clostridia > Pelotomaculum)
Genes are placed on KEGG's reference pathway by orthology. The organism may not use every step.
Class: Metabolism > Metabolism of cofactors and vitamins

[Tetrahydrofolate biosynthesis, GTP => THF (module M00126, partly present)]
Step 1: GTP => Formamidopyrimidine nucleoside triphosphate. GTP + H2O <=> Formamidopyrimidine nucleoside triphosphate (R00428, EC 3.5.4.16). Catalysed by GTP cyclohydrolase IA: FolE (PTH_1399).
Step 2: Formamidopyrimidine nucleoside triphosphate => 2,5-Diaminopyrimidine nucleoside triphosphate. Formamidopyrimidine nucleoside triphosphate + H2O <=> 2,5-Diaminopyrimidine nucleoside triphosphate + Formate (R05046, EC 3.5.4.16). Catalysed by GTP cyclohydrolase IA: FolE.
Step 3: 2,5-Diaminopyrimidine nucleoside triphosphate <=> 2,5-Diamino-6-(5'-triphosphoryl-3',4'-trihydroxy-2'-oxopentyl)-amino-4-oxopyrimidine (R05048, EC 3.5.4.16). Catalysed by GTP cyclohydrolase IA: FolE.
Step 4: 2,5-Diamino-6-(5'-triphosphoryl-3',4'-trihydroxy-2'-oxopentyl)-amino-4-oxopyrimidine => 7,8-Dihydroneopterin 3'-triphosphate. 7,8-Dihydroneopterin 3'-triphosphate + H2O <=> 2,5-Diamino-6-(5'-triphosphoryl-3',4'-trihydroxy-2'-oxopentyl)-amino-4-oxopyrimidine (R04639, EC 3.5.4.16). Catalysed by GTP cyclohydrolase IA: FolE.
Step 5: 7,8-Dihydroneopterin 3'-triphosphate => Dihydroneopterin phosphate. Reaction R04638. No gene is listed for this step.
Step 6: Dihydroneopterin phosphate => 7,8-Dihydroneopterin. Reaction R04621. No gene is listed for this step.
Step 7: 7,8-Dihydroneopterin => 6-(Hydroxymethyl)-7,8-dihydropterin. 7,8-Dihydroneopterin <=> Glycolaldehyde + 6-(Hydroxymethyl)-7,8-dihydropterin (R03504, EC 4.1.2.25). Catalysed by 7,8-dihydroneopterin aldolase/epimerase/oxygenase: FolB (PTH_0204).
Step 8: 6-(Hydroxymethyl)-7,8-dihydropterin => 6-Hydroxymethyl-7,8-dihydropterin diphosphate. ATP + 6-(Hydroxymethyl)-7,8-dihydropterin <=> AMP + 6-Hydroxymethyl-7,8-dihydropterin diphosphate (R03503, EC 2.7.6.3). Catalysed by 2-amino-4-hydroxy-6-hydroxymethyldihydropteridine diphosphokinase: FolK (PTH_0205).
Step 9: From the product of step 7: 6-(Hydroxymethyl)-7,8-dihydropterin => Dihydropteroate. 6-(Hydroxymethyl)-7,8-dihydropterin + 4-Aminobenzoate <=> Dihydropteroate + H2O (R03066, EC 2.5.1.15). Catalysed by dihydropteroate synthase: PTH_0203.
Step 10: From the product of step 8: 6-Hydroxymethyl-7,8-dihydropterin diphosphate => Dihydropteroate. 6-Hydroxymethyl-7,8-dihydropterin diphosphate + 4-Aminobenzoate <=> Diphosphate + Dihydropteroate (R03067, EC 2.5.1.15). Catalysed by dihydropteroate synthase: PTH_0203.
Step 11: Dihydropteroate => Dihydrofolate. ATP + Dihydropteroate + L-Glutamate <=> ADP + Orthophosphate + Dihydrofolate (R02237, EC 6.3.2.12, 6.3.2.17). Catalysed by dihydrofolate synthase / folylpolyglutamate synthase: FolC (PTH_0813).
Step 12: Dihydrofolate <=> Tetrahydrofolate. Reaction R00936 or R00939. No gene is listed for this step.

[PreQ1 biosynthesis, GTP => 7-Aminomethyl-7-deazaguanine (module M00988, partly present)]
Step 1: GTP => Formamidopyrimidine nucleoside triphosphate. Reaction R00428 (FolE), as in step 1 of module M00126.
Step 2: Formamidopyrimidine nucleoside triphosphate => 2,5-Diaminopyrimidine nucleoside triphosphate. Reaction R05046 (FolE), as in step 2 of module M00126.
Step 3: 2,5-Diaminopyrimidine nucleoside triphosphate => 2,5-Diamino-6-(5'-triphosphoryl-3',4'-trihydroxy-2'-oxopentyl)-amino-4-oxopyrimidine. Reaction R05048 (FolE), as in step 3 of module M00126.
Step 4: 2,5-Diamino-6-(5'-triphosphoryl-3',4'-trihydroxy-2'-oxopentyl)-amino-4-oxopyrimidine => 7,8-Dihydroneopterin 3'-triphosphate. Reaction R04639 (FolE), as in step 4 of module M00126.
Step 5: 7,8-Dihydroneopterin 3'-triphosphate => 6-Carboxy-5,6,7,8-tetrahydropterin. 7,8-Dihydroneopterin 3'-triphosphate + H2O <=> 6-Carboxy-5,6,7,8-tetrahydropterin + Acetaldehyde + Triphosphate (R09959, EC 4.1.2.50). Catalysed by 6-pyruvoyltetrahydropterin/6-carboxytetrahydropterin synthase: PTH_1403.
Step 6: 6-Carboxy-5,6,7,8-tetrahydropterin => 7-Carboxy-7-carbaguanine. 6-Carboxy-5,6,7,8-tetrahydropterin <=> 7-Carboxy-7-carbaguanine + Ammonia (R10002, EC 4.3.99.3). Catalysed by 7-carboxy-7-deazaguanine synthase: NrdG (PTH_1400).
Step 7: 7-Carboxy-7-carbaguanine => 7-Cyano-7-carbaguanine. 2 ATP + Ammonia + 7-Carboxy-7-carbaguanine <=> 2 AMP + 2 Diphosphate + 7-Cyano-7-carbaguanine (R09978, EC 6.3.4.20). Catalysed by 7-cyano-7-deazaguanine synthase: PTH_1402.
Step 8: 7-Cyano-7-carbaguanine => 7-Aminomethyl-7-carbaguanine. Reaction R07605. No gene is listed for this step.

[Further reactions]
  GTP => 2,5-Diamino-6-(5-phospho-D-ribosylamino)pyrimidin-4(3H)-one. GTP + 4 H2O <=> Formate + 2,5-Diamino-6-(5-phospho-D-ribosylamino)pyrimidin-4(3H)-one + 2 Orthophosphate (R00425, EC 3.5.4.25). Catalysed by 3,4-dihydroxy 2-butanone 4-phosphate synthase / GTP cyclohydrolase II: PTH_1759.
  7,8-Dihydroneopterin 3'-triphosphate => 6-Pyruvoyltetrahydropterin. 7,8-Dihydroneopterin 3'-triphosphate <=> 6-Pyruvoyltetrahydropterin + Triphosphate (R04286, EC 4.2.3.12). Catalysed by 6-pyruvoyltetrahydropterin/6-carboxytetrahydropterin synthase: PTH_1403.
  GTP => (8S)-3',8-Cyclo-7,8-dihydroguanosine 5'-triphosphate. GTP + S-Adenosyl-L-methionine + Reduced acceptor <=> (8S)-3',8-Cyclo-7,8-dihydroguanosine 5'-triphosphate + 5'-Deoxyadenosine + L-Methionine + Acceptor (R09394, EC 4.1.99.22). Catalysed by GTP 3',8-cyclase: MoaA (PTH_2623).
  (8S)-3',8-Cyclo-7,8-dihydroguanosine 5'-triphosphate => Precursor Z. (8S)-3',8-Cyclo-7,8-dihydroguanosine 5'-triphosphate + H2O <=> Precursor Z + Diphosphate (R11372, EC 4.6.1.17). Catalysed by cyclic pyranopterin monophosphate synthase: MoaC (PTH_2609).
  Adenylated molybdopterin => Molybdoenzyme molybdenum cofactor. Adenylated molybdopterin + Molybdate <=> Molybdoenzyme molybdenum cofactor + AMP + H2O (R09735, EC 2.10.1.1). Catalysed by molybdopterin molybdotransferase: PTH_2616, MoeA (PTH_2617).
  7,8-Dihydroneopterin => 7,8-Dihydroxanthopterin. 7,8-Dihydroneopterin + Oxygen <=> 7,8-Dihydroxanthopterin + Formate + Glycolaldehyde (R11037, EC 1.13.11.81). Catalysed by 7,8-dihydroneopterin aldolase/epimerase/oxygenase: FolB.
  7,8-Dihydroneopterin <=> 7,8-Dihydromonapterin (R11073, EC 5.1.99.8). Catalysed by 7,8-dihydroneopterin aldolase/epimerase/oxygenase: FolB.
  Tetrahydrofolate <=> THF-L-glutamate. ATP + Tetrahydrofolate + L-Glutamate <=> ADP + Orthophosphate + THF-L-glutamate (R00942, EC 6.3.2.17). Catalysed by dihydrofolate synthase / folylpolyglutamate synthase: FolC.
  Molybdoenzyme molybdenum cofactor => Guanylyl molybdenum cofactor. Molybdoenzyme molybdenum cofactor + GTP <=> Guanylyl molybdenum cofactor + Diphosphate (R11581, EC 2.7.7.77). Catalysed by molybdenum cofactor guanylyltransferase: MobA (PTH_1127).
  Chorismate => 4-Amino-4-deoxychorismate. Chorismate + L-Glutamine <=> 4-Amino-4-deoxychorismate + L-Glutamate (R01716, EC 2.6.1.85). Catalysed by para-aminobenzoate synthetase component II: PabA (PTH_1627).
  5-Phospho-alpha-D-ribose 1-diphosphate + 4-Hydroxybenzoate => 4-(beta-D-Ribofuranosyl)phenol 5'-phosphate. 5-Phospho-alpha-D-ribose 1-diphosphate + 4-Hydroxybenzoate <=> 4-(beta-D-Ribofuranosyl)phenol 5'-phosphate + CO2 + Diphosphate (R11102, EC 2.4.2.54). Catalysed by beta-ribofuranosylaminobenzene 5'-phosphate synthase: PTH_0622.
  THF-polyglutamate <=> THF-polyglutamate. ATP + THF-polyglutamate(n) + L-Glutamate <=> ADP + Orthophosphate + THF-polyglutamate(n+1) (R04241, EC 6.3.2.17). Catalysed by dihydrofolate synthase / folylpolyglutamate synthase: FolC.
